# Amino acid metabolism > biosynthesis > shikimate family > tryptophan > anthranilate synthase heterodimer

Organism: Helianthus annuus
Source: MapMan bin assignment (PLAZA 5.0)

Amino acid metabolism > biosynthesis > shikimate family > tryptophan > anthranilate synthase heterodimer > subunit alpha (3):
- HanXRQChr08g0222151
- HanXRQChr08g0229521
- HanXRQChr12g0370561

Amino acid metabolism > biosynthesis > shikimate family > tryptophan > anthranilate synthase heterodimer > subunit beta (3):
- HanXRQChr08g0208591
- HanXRQChr08g0224861
- HanXRQChr12g0366151

Identifier: 4.1.5.3.1
Parent bin: Amino acid metabolism > biosynthesis > shikimate family > tryptophan
Child terms with annotated genes: Amino acid metabolism > biosynthesis > shikimate family > tryptophan > anthranilate synthase heterodimer > subunit alpha (3); Amino acid metabolism > biosynthesis > shikimate family > tryptophan > anthranilate synthase heterodimer > subunit beta (3)
